L-proline degradation into L-glutamate in Vitreoscilla filiformis

Class: Amino-acid degradation. Proteins placed by automatic annotation (unreviewed entries).

Sub-pathway: L-glutamate from L-proline
Step 2 of 2: L-glutamate gamma-semialdehyde dehydrogenase (EC 1.2.1.88); proline dehydrogenase (EC 1.5.5.2). Genes: VITFI_CDS2551 (A0A221KH14)
  L-glutamate 5-semialdehyde + NAD(+) + H2O = L-glutamate + NADH + 2 H(+) [RHEA:30235]
  L-proline + a quinone = (S)-1-pyrroline-5-carboxylate + a quinol + H(+) [RHEA:23784]
